Pathway: Valine, leucine and isoleucine degradation - Kangiella koreensis
KEGG pathway kko00280
Organism: Kangiella koreensis (Prokaryotes > Bacteria > other Gammaproteobacteria > Kangiella)
Genes are placed on KEGG's reference pathway by orthology. The organism may not use every step.
Class: Metabolism > Amino acid metabolism

## Leucine degradation, leucine => acetoacetate + acetyl-CoA (module M00036, partly present)
1. L-Leucine <=> 4-Methyl-2-oxopentanoate. Reaction R01090. No gene is listed for this step.
2. 4-Methyl-2-oxopentanoate + Enzyme N6-(lipoyl)lysine => [Dihydrolipoyllysine-residue (2-methylpropanoyl)transferase] S-(3-methylbutanoyl)dihydrolipoyllysine. 4-Methyl-2-oxopentanoate + Thiamin diphosphate <=> 3-Methyl-1-hydroxybutyl-ThPP + CO2 (R07601, EC 1.2.4.4). Catalysed by 2-oxoisovalerate dehydrogenase E1 component subunit alpha: Kkor_1491; 2-oxoisovalerate dehydrogenase E1 component subunit beta: Kkor_1492; 2-oxoisovalerate dehydrogenase E1 component: Kkor_1768. Then: 3-Methyl-1-hydroxybutyl-ThPP + Enzyme N6-(lipoyl)lysine <=> [Dihydrolipoyllysine-residue (2-methylpropanoyl)transferase] S-(3-methylbutanoyl)dihydrolipoyllysine + Thiamin diphosphate (R07602, EC 1.2.4.4). Catalysed by 2-oxoisovalerate dehydrogenase E1 component subunit alpha: Kkor_1491; 2-oxoisovalerate dehydrogenase E1 component subunit beta: Kkor_1492; 2-oxoisovalerate dehydrogenase E1 component: Kkor_1768.
3. [Dihydrolipoyllysine-residue (2-methylpropanoyl)transferase] S-(3-methylbutanoyl)dihydrolipoyllysine => 3-Methylbutanoyl-CoA + Enzyme N6-(dihydrolipoyl)lysine. 3-Methylbutanoyl-CoA + Enzyme N6-(dihydrolipoyl)lysine <=> CoA + [Dihydrolipoyllysine-residue (2-methylpropanoyl)transferase] S-(3-methylbutanoyl)dihydrolipoyllysine (R04097, EC 2.3.1.168). Catalysed by 2-oxoisovalerate dehydrogenase E2 component (dihydrolipoyl transacylase): Kkor_1493.
4. Enzyme N6-(dihydrolipoyl)lysine => Enzyme N6-(lipoyl)lysine. Enzyme N6-(dihydrolipoyl)lysine + NAD+ <=> Enzyme N6-(lipoyl)lysine + NADH + H+ (R07618, EC 1.8.1.4). Catalysed by dihydrolipoyl dehydrogenase: Kkor_0714.
5. From the product of step 3: 3-Methylbutanoyl-CoA => 3-Methylcrotonyl-CoA. 3-Methylbutanoyl-CoA + FAD <=> 3-Methylcrotonyl-CoA + FADH2 (R04095, EC 1.3.8.4). Catalysed by isovaleryl-CoA dehydrogenase: Kkor_1061.
6. 3-Methylcrotonyl-CoA => 3-Methylglutaconyl-CoA. ATP + 3-Methylcrotonyl-CoA + HCO3- <=> ADP + Orthophosphate + 3-Methylglutaconyl-CoA (R04138, EC 6.4.1.4). Catalysed by 3-methylcrotonyl-CoA carboxylase alpha subunit: Kkor_1056; 3-methylcrotonyl-CoA carboxylase beta subunit: Kkor_1058.
7. 3-Methylglutaconyl-CoA <=> (S)-3-Hydroxy-3-methylglutaryl-CoA. (S)-3-Hydroxy-3-methylglutaryl-CoA <=> 3-Methylglutaconyl-CoA + H2O (R02085, EC 4.2.1.18). Catalysed by methylglutaconyl-CoA hydratase: Kkor_1057.
8. (S)-3-Hydroxy-3-methylglutaryl-CoA => Acetoacetate. (S)-3-Hydroxy-3-methylglutaryl-CoA <=> Acetyl-CoA + Acetoacetate (R01360, EC 4.1.3.4). Catalysed by hydroxymethylglutaryl-CoA lyase: Kkor_1055.

## Further reactions
* L-Leucine <=> 4-Methyl-2-oxopentanoate. L-Leucine + H2O + NAD+ <=> 4-Methyl-2-oxopentanoate + Ammonia + NADH + H+ (R01088, EC 1.4.1.9). Catalysed by leucine dehydrogenase: Kkor_1133.
* 3-Methyl-2-oxobutanoic acid + Thiamin diphosphate => 2-Methyl-1-hydroxypropyl-ThPP. 3-Methyl-2-oxobutanoic acid + Thiamin diphosphate <=> 2-Methyl-1-hydroxypropyl-ThPP + CO2 (R07599, EC 1.2.4.4). Catalysed by 2-oxoisovalerate dehydrogenase E1 component subunit alpha: Kkor_1491; 2-oxoisovalerate dehydrogenase E1 component subunit beta: Kkor_1492; 2-oxoisovalerate dehydrogenase E1 component: Kkor_1768.
* 2-Methyl-1-hydroxypropyl-ThPP + Enzyme N6-(lipoyl)lysine <=> [Dihydrolipoyllysine-residue (2-methylpropanoyl)transferase] S-(2-methylpropanoyl)dihydrolipoyllysine + Thiamin diphosphate (R07600, EC 1.2.4.4). Catalysed by 2-oxoisovalerate dehydrogenase E1 component subunit alpha: Kkor_1491; 2-oxoisovalerate dehydrogenase E1 component subunit beta: Kkor_1492; 2-oxoisovalerate dehydrogenase E1 component: Kkor_1768.
* (S)-3-Methyl-2-oxopentanoic acid + Thiamin diphosphate => 2-Methyl-1-hydroxybutyl-ThPP. (S)-3-Methyl-2-oxopentanoic acid + Thiamin diphosphate <=> 2-Methyl-1-hydroxybutyl-ThPP + CO2 (R07603, EC 1.2.4.4). Catalysed by 2-oxoisovalerate dehydrogenase E1 component subunit alpha: Kkor_1491; 2-oxoisovalerate dehydrogenase E1 component subunit beta: Kkor_1492; 2-oxoisovalerate dehydrogenase E1 component: Kkor_1768.
* Enzyme N6-(lipoyl)lysine + 2-Methyl-1-hydroxybutyl-ThPP => [Dihydrolipoyllysine-residue (2-methylpropanoyl)transferase] S-(2-methylbutanoyl)dihydrolipoyllysine + Thiamin diphosphate. 2-Methyl-1-hydroxybutyl-ThPP + Enzyme N6-(lipoyl)lysine <=> [Dihydrolipoyllysine-residue (2-methylpropanoyl)transferase] S-(2-methylbutanoyl)dihydrolipoyllysine + Thiamin diphosphate (R07604, EC 1.2.4.4). Catalysed by 2-oxoisovalerate dehydrogenase E1 component subunit alpha: Kkor_1491; 2-oxoisovalerate dehydrogenase E1 component subunit beta: Kkor_1492; 2-oxoisovalerate dehydrogenase E1 component: Kkor_1768.
* [Dihydrolipoyllysine-residue (2-methylpropanoyl)transferase] S-(2-methylbutanoyl)dihydrolipoyllysine => (S)-2-Methylbutanoyl-CoA + Enzyme N6-(dihydrolipoyl)lysine. (S)-2-Methylbutanoyl-CoA + Enzyme N6-(dihydrolipoyl)lysine <=> CoA + [Dihydrolipoyllysine-residue (2-methylpropanoyl)transferase] S-(2-methylbutanoyl)dihydrolipoyllysine (R03174, EC 2.3.1.168). Catalysed by 2-oxoisovalerate dehydrogenase E2 component (dihydrolipoyl transacylase): Kkor_1493.
* (S)-2-Methylbutanoyl-CoA => 2-Methylbut-2-enoyl-CoA. (S)-2-Methylbutanoyl-CoA + Acceptor <=> 2-Methylbut-2-enoyl-CoA + Reduced acceptor (R03172, EC 1.3.8.1). Catalysed by butyryl-CoA dehydrogenase: Kkor_1059.
* 2-Methylbut-2-enoyl-CoA => (2S,3S)-3-Hydroxy-2-methylbutanoyl-CoA. (2S,3S)-3-Hydroxy-2-methylbutanoyl-CoA <=> 2-Methylbut-2-enoyl-CoA + H2O (R04204, EC 4.2.1.17). Catalysed by 3-hydroxyacyl-CoA dehydrogenase / enoyl-CoA hydratase / 3-hydroxybutyryl-CoA epimerase: Kkor_1978; 3-hydroxyacyl-CoA dehydrogenase / enoyl-CoA hydratase / 3-hydroxybutyryl-CoA epimerase / enoyl-CoA isomerase: Kkor_0013.
* (2S,3S)-3-Hydroxy-2-methylbutanoyl-CoA <=> 2-Methylacetoacetyl-CoA. (2S,3S)-3-Hydroxy-2-methylbutanoyl-CoA + NAD+ <=> 2-Methylacetoacetyl-CoA + NADH + H+ (R04203, EC 1.1.1.35). Catalysed by 3-hydroxyacyl-CoA dehydrogenase / enoyl-CoA hydratase / 3-hydroxybutyryl-CoA epimerase: Kkor_1978; 3-hydroxyacyl-CoA dehydrogenase / enoyl-CoA hydratase / 3-hydroxybutyryl-CoA epimerase / enoyl-CoA isomerase: Kkor_0013.
* 2-Methylacetoacetyl-CoA => Propanoyl-CoA + Acetyl-CoA. Propanoyl-CoA + Acetyl-CoA <=> CoA + 2-Methylacetoacetyl-CoA (R00927, EC 2.3.1.16). Catalysed by acetyl-CoA acyltransferase: Kkor_0014, Kkor_1979.
* Acetyl-CoA <=> Acetoacetyl-CoA. 2 Acetyl-CoA <=> CoA + Acetoacetyl-CoA (R00238, EC 2.3.1.16, 2.3.1.9). Catalysed by acetyl-CoA C-acetyltransferase: Kkor_1060; acetyl-CoA acyltransferase: Kkor_0014, Kkor_1979.
* [Dihydrolipoyllysine-residue (2-methylpropanoyl)transferase] S-(2-methylpropanoyl)dihydrolipoyllysine => 2-Methylpropanoyl-CoA + Enzyme N6-(dihydrolipoyl)lysine. 2-Methylpropanoyl-CoA + Enzyme N6-(dihydrolipoyl)lysine <=> CoA + [Dihydrolipoyllysine-residue (2-methylpropanoyl)transferase] S-(2-methylpropanoyl)dihydrolipoyllysine (R02662, EC 2.3.1.168). Catalysed by 2-oxoisovalerate dehydrogenase E2 component (dihydrolipoyl transacylase): Kkor_1493.
* 2-Methylpropanoyl-CoA => 2-Methylprop-2-enoyl-CoA. 2-Methylpropanoyl-CoA + Acceptor <=> 2-Methylprop-2-enoyl-CoA + Reduced acceptor (R02661, EC 1.3.8.1). Catalysed by butyryl-CoA dehydrogenase: Kkor_1059.
* 2-Methylprop-2-enoyl-CoA => (S)-3-Hydroxyisobutyryl-CoA. 2-Methylprop-2-enoyl-CoA + H2O <=> (S)-3-Hydroxyisobutyryl-CoA (R04224, EC 4.2.1.17). Catalysed by 3-hydroxyacyl-CoA dehydrogenase / enoyl-CoA hydratase / 3-hydroxybutyryl-CoA epimerase: Kkor_1978; 3-hydroxyacyl-CoA dehydrogenase / enoyl-CoA hydratase / 3-hydroxybutyryl-CoA epimerase / enoyl-CoA isomerase: Kkor_0013.
* 3-Methylcrotonyl-CoA <=> 3-Hydroxyisovaleryl-CoA. 3-Hydroxyisovaleryl-CoA <=> 3-Methylcrotonyl-CoA + H2O (R04137, EC 4.2.1.17). Catalysed by 3-hydroxyacyl-CoA dehydrogenase / enoyl-CoA hydratase / 3-hydroxybutyryl-CoA epimerase: Kkor_1978; 3-hydroxyacyl-CoA dehydrogenase / enoyl-CoA hydratase / 3-hydroxybutyryl-CoA epimerase / enoyl-CoA isomerase: Kkor_0013.
* Acetoacetate <=> Acetoacetyl-CoA. Succinyl-CoA + Acetoacetate <=> Succinate + Acetoacetyl-CoA (R00410, EC 2.8.3.5). Catalysed by 3-oxoacid CoA-transferase subunit A: Kkor_1054; 3-oxoacid CoA-transferase subunit B: Kkor_1053.
* L-Valine <=> 3-Methyl-2-oxobutanoic acid. L-Valine + H2O + NAD+ <=> 3-Methyl-2-oxobutanoic acid + Ammonia + NADH + H+ (R01434, EC 1.4.1.9). Catalysed by leucine dehydrogenase: Kkor_1133.
